7,8-dihydroneopterin triphosphate biosynthesis in Pseudodesulfovibrio cashew

Class: Cofactor biosynthesis. Proteins placed by automatic annotation (unreviewed entries).

Sub-pathway: 7,8-dihydroneopterin triphosphate from GTP
Step 1 of 1: GTP cyclohydrolase I (EC 3.5.4.16). Genes: folE2 (GM415_16415, A0A6I6JNC4)
  GTP + H2O = 7,8-dihydroneopterin 3'-triphosphate + formate + H(+) [RHEA:17473]
